MapMan bin: Lipid metabolism > lipid droplet-associated activities > lipid droplet structural protein (OLEOSIN/OLO)
Species: Cucumis sativus
Database: MapMan bin assignment (MapMan store resource 536)
Identifier: 5.8.2
Parent bin: Lipid metabolism > lipid droplet-associated activities

Genes assigned to this bin (7):
csav3_1g003570 csav3_1g008740 csav3_2g030640 csav3_3g042750 csav3_4g004230 csav3_5g004910 csav3_5g027160
